A KEGG organism pathway
Organism: Alicyclobacillus curvatus (Prokaryotes > Bacteria > Bacilli > Alicyclobacillus)
The steps and any description are KEGG's general ones. This genome's genes are matched to them by orthology.

## Reaction sequence 1
1) Pyruvate + Thiamin diphosphate => 2-(alpha-Hydroxyethyl)thiamine diphosphate. Pyruvate + Thiamin diphosphate <=> 2-(alpha-Hydroxyethyl)thiamine diphosphate + CO2 (R00014, EC 1.2.4.1). Catalysed by pyruvate dehydrogenase E1 component subunit alpha: pdhA (JZ785_15040), pdhA (JZ785_22065), pdhA (JZ785_24660); pyruvate dehydrogenase E1 component subunit beta: JZ785_15045, JZ785_22070, JZ785_24665.
2) 2-(alpha-Hydroxyethyl)thiamine diphosphate + Enzyme N6-(lipoyl)lysine <=> [Dihydrolipoyllysine-residue acetyltransferase] S-acetyldihydrolipoyllysine + Thiamin diphosphate (R03270, EC 1.2.4.1). Catalysed by pyruvate dehydrogenase E1 component subunit alpha: pdhA; pyruvate dehydrogenase E1 component subunit beta: JZ785_15045, JZ785_22070, JZ785_24665.
3) [Dihydrolipoyllysine-residue acetyltransferase] S-acetyldihydrolipoyllysine <=> Acetyl-CoA + Enzyme N6-(dihydrolipoyl)lysine. Acetyl-CoA + Enzyme N6-(dihydrolipoyl)lysine <=> CoA + [Dihydrolipoyllysine-residue acetyltransferase] S-acetyldihydrolipoyllysine (R02569, EC 2.3.1.12). Catalysed by pyruvate dehydrogenase E2 component (dihydrolipoyllysine-residue acetyltransferase): JZ785_06870, JZ785_15050, JZ785_22075, JZ785_24670.
* Alternative to steps 1-3: Pyruvate => Acetyl-CoA. Pyruvate + CoA + NAD+ <=> Acetyl-CoA + CO2 + NADH + H+ (R00209, EC 1.2.1.104). Catalysed by pyruvate dehydrogenase E1 component subunit alpha: pdhA; pyruvate dehydrogenase E1 component subunit beta: JZ785_15045, JZ785_22070, JZ785_24665; dihydrolipoyl dehydrogenase: lpdA (JZ785_05785), lpdA (JZ785_15055); pyruvate dehydrogenase E2 component (dihydrolipoyllysine-residue acetyltransferase): JZ785_06870, JZ785_15050, JZ785_22075, JZ785_24670. Alternatively: 2 Reduced ferredoxin + Acetyl-CoA + CO2 + 2 H+ <=> 2 Oxidized ferredoxin + Pyruvate + CoA (R01196, EC 1.2.7.1, 1.2.7.11). Catalysed by pyruvate ferredoxin oxidoreductase alpha subunit: JZ785_09220; pyruvate ferredoxin oxidoreductase gamma subunit: JZ785_09225; 2-oxoglutarate/2-oxoacid ferredoxin oxidoreductase subunit alpha: JZ785_10690, JZ785_14690, JZ785_17745; 2-oxoglutarate/2-oxoacid ferredoxin oxidoreductase subunit beta: JZ785_10695, JZ785_14685, JZ785_17740.
4) Enzyme N6-(dihydrolipoyl)lysine <=> Enzyme N6-(lipoyl)lysine. Enzyme N6-(dihydrolipoyl)lysine + NAD+ <=> Enzyme N6-(lipoyl)lysine + NADH + H+ (R07618, EC 1.8.1.4). Catalysed by dihydrolipoyl dehydrogenase: lpdA.

## Reaction sequence 2
1) Phosphoenolpyruvate + CO2 => Oxaloacetate. Orthophosphate + Oxaloacetate <=> H2O + Phosphoenolpyruvate + CO2 (R00345, EC 4.1.1.31). Catalysed by phosphoenolpyruvate carboxylase: ppc (JZ785_19175).
2) Oxaloacetate <=> (S)-Malate. (S)-Malate + NAD+ <=> Oxaloacetate + NADH + H+ (R00342, EC 1.1.1.37). Catalysed by malate dehydrogenase: mdh (JZ785_24975).

## Further reactions
* Pyruvate <=> Phosphoenolpyruvate. ATP + Pyruvate + Orthophosphate <=> AMP + Phosphoenolpyruvate + Diphosphate (R00206, EC 2.7.9.1). Catalysed by pyruvate, orthophosphate dikinase: JZ785_01565.
* Phosphoenolpyruvate => Pyruvate. ATP + Pyruvate <=> ADP + Phosphoenolpyruvate (R00200, EC 2.7.1.40). Catalysed by pyruvate kinase: pyk (JZ785_24935).
* Acetate <=> Acetyl-CoA. ATP + Acetate + CoA <=> ADP + Acetyl-CoA + Orthophosphate (R00229, EC 6.2.1.13). Catalysed by acetate---CoA ligase (ADP-forming): JZ785_10350.
* Acetate <=> Acetyl adenylate. ATP + Acetate <=> Diphosphate + Acetyl adenylate (R00316, EC 6.2.1.1). Catalysed by acetyl-CoA synthetase: JZ785_12065, acs (JZ785_15450), acs (JZ785_19155).
* Acetyl adenylate <=> Acetyl-CoA. Acetyl adenylate + CoA <=> AMP + Acetyl-CoA (R00236, EC 6.2.1.1). Catalysed by acetyl-CoA synthetase: JZ785_12065, acs.
* Acetyl-CoA => Acetoacetyl-CoA. 2 Acetyl-CoA <=> CoA + Acetoacetyl-CoA (R00238, EC 2.3.1.9). Catalysed by acetyl-CoA C-acetyltransferase: JZ785_19530, JZ785_19715.
* Acetyl-CoA => (S)-Malate. (S)-Malate + CoA <=> Acetyl-CoA + H2O + Glyoxylate (R00472, EC 2.3.3.9). Catalysed by malate synthase: aceB (JZ785_13100), aceB (JZ785_14755).
* (S)-Malate <=> Pyruvate. (S)-Malate + NAD+ <=> Pyruvate + CO2 + NADH + H+ (R00214, EC 1.1.1.38). Catalysed by malate dehydrogenase (oxaloacetate-decarboxylating): JZ785_00260, JZ785_12825, JZ785_17145.
* Acetate <=> Acetyl-CoA. Succinyl-CoA + Acetate <=> Acetyl-CoA + Succinate (R10343, EC 2.8.3.18). Catalysed by succinyl-CoA:acetate CoA-transferase: JZ785_14680, JZ785_15950.
* Acetyl-CoA => Malonyl-CoA. ATP + Acetyl-CoA + HCO3- <=> ADP + Orthophosphate + Malonyl-CoA (R00742, EC 6.4.1.2). Catalysed by acetyl-CoA carboxylase, biotin carboxylase subunit: accC (JZ785_05525), JZ785_08850; acetyl-CoA carboxylase carboxyl transferase subunit alpha: JZ785_24925; acetyl-CoA carboxylase carboxyl transferase subunit beta: JZ785_24920; acetyl-CoA carboxylase biotin carboxyl carrier protein: accB (JZ785_05520), JZ785_08845.
* Acetyl-CoA => alpha-Isopropylmalate. alpha-Isopropylmalate + CoA <=> Acetyl-CoA + 3-Methyl-2-oxobutanoic acid + H2O (R01213, EC 2.3.3.13). Catalysed by 2-isopropylmalate synthase: JZ785_14210.
* (R)-Lactate => Pyruvate. (R)-Lactate + 2 Ferricytochrome c <=> Pyruvate + 2 Ferrocytochrome c + 2 H+ (R00197, EC 1.1.2.4). Catalysed by D-lactate dehydrogenase (cytochrome): JZ785_22085, JZ785_22905, JZ785_24955.
* Oxaloacetate <=> Phosphoenolpyruvate. ATP + Oxaloacetate <=> ADP + Phosphoenolpyruvate + CO2 (R00341, EC 4.1.1.49). Catalysed by phosphoenolpyruvate carboxykinase (ATP): JZ785_21305.
* Phosphoenolpyruvate => Pyruvate. Nucleoside triphosphate + Pyruvate <=> NDP + Phosphoenolpyruvate (R02320, EC 2.7.1.40). Catalysed by pyruvate kinase: pyk.
* (S)-Malate <=> Fumarate. (S)-Malate <=> Fumarate + H2O (R01082, EC 4.2.1.2). Catalysed by fumarate hydratase, class I: JZ785_13940; fumarate hydratase, class II: JZ785_11660.
* Fumarate => Succinate. Quinone + Succinate <=> Hydroquinone + Fumarate (R02164, EC 1.3.5.1). Catalysed by succinate dehydrogenase flavoprotein subunit: JZ785_12675, JZ785_13350; succinate dehydrogenase iron-sulfur subunit: JZ785_12670, JZ785_13345; succinate dehydrogenase subunit C: JZ785_12680, JZ785_13355.
* (S)-Malate <=> Oxaloacetate. (S)-Malate + FAD <=> Oxaloacetate + FADH2 (R01257, EC 1.1.5.4). Catalysed by malate dehydrogenase (quinone): JZ785_23050.
* (S)-Lactate => Acetate. (S)-Lactate + Oxygen <=> Acetate + CO2 + H2O (R00319, EC 1.13.12.4). Catalysed by lactate 2-monooxygenase: JZ785_09490.
* (S)-Lactate <=> (R)-Lactate (R01450, EC 5.1.2.1). Catalysed by lactate racemase: larA (JZ785_02045).
* Acetaldehyde <=> Acetate. Acetaldehyde + NAD+ + H2O <=> Acetate + NADH + H+ (R00710, EC 1.2.1.3). Catalysed by aldehyde dehydrogenase (NAD+): JZ785_07340.
* Ethanol <=> Acetaldehyde. Ethanol + NAD+ <=> Acetaldehyde + NADH + H+ (R00754, EC 1.1.1.1). Catalysed by S-(hydroxymethyl)glutathione dehydrogenase / alcohol dehydrogenase: JZ785_22455; alcohol dehydrogenase, propanol-preferring: JZ785_00960.
* (R)-S-Lactoylglutathione => (R)-Lactate. (R)-S-Lactoylglutathione + H2O <=> Glutathione + (R)-Lactate (R01736, EC 3.1.2.6). Catalysed by hydroxyacylglutathione hydrolase: JZ785_00580.
* Methylglyoxal <=> (S)-Lactaldehyde. (S)-Lactaldehyde + NADP+ <=> Methylglyoxal + NADPH + H+ (R02260, EC 1.1.1.283). Catalysed by methylglyoxal/glyoxal reductase: JZ785_18430, JZ785_23335.
* (R)-S-Lactoylglutathione <=> Methylglyoxal. (R)-S-Lactoylglutathione <=> Glutathione + Methylglyoxal (R02530, EC 4.4.1.5). Catalysed by lactoylglutathione lyase: JZ785_26075.

This pathway is Pyruvate metabolism - Alicyclobacillus curvatus.
KEGG pathway acur00620
Class: Metabolism > Carbohydrate metabolism

## Modules complete in this genome
* CAM (Crassulacean acid metabolism), dark (M00168)
* Pyruvate oxidation, pyruvate => acetyl-CoA (M00307)
